RNA processing > messenger ribonucleoparticle (mRNP) export > TREX/THO mRNP trafficking complex > regulatory mRNA export factor (SDE5)
Sorghum bicolor, MapMan bin assignment (PLAZA 5.0)

Identifier: 16.10.1.5
Parent bin: RNA processing > messenger ribonucleoparticle (mRNP) export > TREX/THO mRNP trafficking complex

Genes assigned to this bin (2):
- LOC8081375 (SMR domain-containing protein At5g58720)
- LOC8074808 (putative nuclear RNA export factor SDE5)
